AGORA2 Bacteroides massiliensis B84634: Lysine metabolism
Organism: Bacteroides massiliensis B84634
8 reactions and 7 genes.

- L-Aspartate 4-semialdehyde + Pyruvate <-> 4-hydroxy-tetrahydrodipicolinate + H2O + H+ in the cytosol. 4-hydroxy-tetrahydrodipicolinate synthase, encoded by 1121098.4.1427.peg.
- 4-hydroxy-tetrahydrodipicolinate + H+ + NADH <-> H2O + NAD+ + 2,3,4,5-Tetrahydrodipicolinate in the cytosol. 4-hydroxy-tetrahydrodipicolinate reductase, encoded by 1121098.4.248.peg.
- 2,3-Dihydrodipicolinate + H+ + NADPH <-> NADP+ + 2,3,4,5-Tetrahydrodipicolinate in the cytosol. Dihydrodipicolinate reductase (NADPH), reversible (EC 1.3.1.26), no gene assigned.
- N2-Acetyl-L-aminoadipyl-delta-phosphate + NADPH -> N2-Acetyl-L-aminoadipate semialdehyde + NADP+ + phosphate in the cytosol. Lysine biosynthesis AAA pathway 2/AcetylCoA to Lysine, encoded by g.29559.CDS.294. MetaNetX MNXR22677.
- H2O + N6-Acetyl-LL-2,6-diaminoheptanedioate <-> LL-2,6-Diaminoheptanedioate + Acetate in the cytosol. N-acetyl-L,L-diaminopimelate deacetylase (EC 3.5.1.47), encoded by 1121098.4.1335_17.peg. MetaNetX MNXR6536.
- LL-2,6-Diaminoheptanedioate <-> meso-2,6-Diaminoheptanedioate in the cytosol. diaminopimelate epimerase (EC 5.1.1.7), encoded by 1121098.4.2410.peg. MetaNetX MNXR1432.
- L-2-Amino-6-oxopimelate -> H2O + H+ + 2,3,4,5-Tetrahydrodipicolinate in the cytosol. L-2-Amino-6-oxopimelate conversion to 2,3,4,5-Tetrahydrodipicolinate (spontaneous), encoded by 1121098.4.1334_12.peg. MetaNetX MNXR15641.
- L-lysine <-> (3S)-3,6-Diaminohexanoate in the cytosol. Lysine 2,3-aminomutase (EC 5.4.3.2), encoded by g.29559.CDS.1272. MetaNetX MNXR3345.